Organism: Beta vulgaris subsp. vulgaris
Source: MapMan bin assignment (MapMan store resource 534)

Subgroup 1 (7):
bv3_053350_qhgs, bv7_165250_ndeh, bv9_225070_jpic, bv6_140130_ymko, bv4_090710_jgof, bv1_016490_ogom, bv_037620_zrux

Subgroup 2 (3):
bv4_094870_jujt, bv5_109830_ssrr, bv7_164660_zdti

Subgroup 3 (1):
bv3_053080_yynm

Subgroup 4 (3):
bv5_098030_aoom, bv_004540_rtyf, bv_034670_meqw

MapMan bin: Protein homeostasis > protein quality control > Hsp90 chaperone system
Identifier: 19.1.6
Parent bin: Protein homeostasis > protein quality control
Child terms with annotated genes: Protein homeostasis > protein quality control > Hsp90 chaperone system > chaperone (Hsp90) (7); Protein homeostasis > protein quality control > Hsp90 chaperone system > Hsp90-co-chaperone (P23) (3); Protein homeostasis > protein quality control > Hsp90 chaperone system > Hsp90-co-chaperone (SGT1) (1); Protein homeostasis > protein quality control > Hsp90 chaperone system > Hsp90/Hsp70-co-chaperone (HOP) (3)
